# Histidine metabolism - Shewanella marisflavi
KEGG pathway smav00340
Organism: Shewanella marisflavi (Prokaryotes > Bacteria > other Gammaproteobacteria > Shewanella)
Projected from a reference pathway through KEGG orthologs, so not all of it need apply to this organism.
Class: Metabolism > Amino acid metabolism

[Histidine biosynthesis, PRPP => histidine (module M00026, complete in this genome)]
1) 5-Phospho-alpha-D-ribose 1-diphosphate <=> 1-(5-Phospho-D-ribosyl)-ATP. 1-(5-Phospho-D-ribosyl)-ATP + Diphosphate <=> ATP + 5-Phospho-alpha-D-ribose 1-diphosphate (R01071, EC 2.4.2.17). Catalysed by ATP phosphoribosyltransferase: CFF01_08235.
2) 1-(5-Phospho-D-ribosyl)-ATP => Phosphoribosyl-AMP. 1-(5-Phospho-D-ribosyl)-ATP + H2O <=> Phosphoribosyl-AMP + Diphosphate (R04035, EC 3.6.1.31). Catalysed by phosphoribosyl-AMP cyclohydrolase / phosphoribosyl-ATP pyrophosphohydrolase: CFF01_08200.
3) Phosphoribosyl-AMP => 5-(5-Phospho-D-ribosylaminoformimino)-1-(5-phosphoribosyl)-imidazole-4-carboxamide. Phosphoribosyl-AMP + H2O <=> 5-(5-Phospho-D-ribosylaminoformimino)-1-(5-phosphoribosyl)-imidazole-4-carboxamide (R04037, EC 3.5.4.19). Catalysed by phosphoribosyl-AMP cyclohydrolase / phosphoribosyl-ATP pyrophosphohydrolase: CFF01_08200.
4) 5-(5-Phospho-D-ribosylaminoformimino)-1-(5-phosphoribosyl)-imidazole-4-carboxamide <=> N-(5'-Phospho-D-1'-ribulosylformimino)-5-amino-1-(5''-phospho-D-ribosyl)-4-imidazolecarboxamide (R04640, EC 5.3.1.16). Catalysed by phosphoribosylformimino-5-aminoimidazole carboxamide ribotide isomerase: hisA (CFF01_08210).
5) N-(5'-Phospho-D-1'-ribulosylformimino)-5-amino-1-(5''-phospho-D-ribosyl)-4-imidazolecarboxamide => D-erythro-1-(Imidazol-4-yl)glycerol 3-phosphate. N-(5'-Phospho-D-1'-ribulosylformimino)-5-amino-1-(5''-phospho-D-ribosyl)-4-imidazolecarboxamide + L-Glutamine <=> D-erythro-1-(Imidazol-4-yl)glycerol 3-phosphate + 1-(5'-Phosphoribosyl)-5-amino-4-imidazolecarboxamide + L-Glutamate (R04558, EC 4.3.2.10). Catalysed by imidazole glycerol-phosphate synthase subunit HisF: CFF01_08205; imidazole glycerol-phosphate synthase subunit HisH: hisH (CFF01_08215).
6) D-erythro-1-(Imidazol-4-yl)glycerol 3-phosphate => 3-(Imidazol-4-yl)-2-oxopropyl phosphate. D-erythro-1-(Imidazol-4-yl)glycerol 3-phosphate <=> 3-(Imidazol-4-yl)-2-oxopropyl phosphate + H2O (R03457, EC 4.2.1.19). Catalysed by imidazoleglycerol-phosphate dehydratase / histidinol-phosphatase: CFF01_08220.
7) 3-(Imidazol-4-yl)-2-oxopropyl phosphate <=> L-Histidinol phosphate. L-Histidinol phosphate + 2-Oxoglutarate <=> 3-(Imidazol-4-yl)-2-oxopropyl phosphate + L-Glutamate (R03243, EC 2.6.1.9). Catalysed by histidinol-phosphate aminotransferase: CFF01_08225.
8) L-Histidinol phosphate => L-Histidinol. L-Histidinol phosphate + H2O <=> L-Histidinol + Orthophosphate (R03013, EC 3.1.3.15). Catalysed by imidazoleglycerol-phosphate dehydratase / histidinol-phosphatase: CFF01_08220.
9) L-Histidinol => L-Histidinal. L-Histidinol + NAD+ <=> L-Histidinal + NADH + H+ (R03012, EC 1.1.1.23). Catalysed by histidinol dehydrogenase: hisD (CFF01_08230).
10) L-Histidinal => L-Histidine. L-Histidinal + H2O + NAD+ <=> L-Histidine + NADH + H+ (R01163, EC 1.1.1.23). Catalysed by histidinol dehydrogenase: hisD.

[Histidine degradation, histidine => N-formiminoglutamate => glutamate (module M00045, complete in this genome)]
1) L-Histidine => Urocanate. L-Histidine <=> Urocanate + Ammonia (R01168, EC 4.3.1.3). Catalysed by histidine ammonia-lyase: hutH (CFF01_18630), CFF01_17290.
2) Urocanate => 4-Imidazolone-5-propanoate. 4-Imidazolone-5-propanoate <=> Urocanate + H2O (R02914, EC 4.2.1.49). Catalysed by urocanate hydratase: CFF01_18635.
3) 4-Imidazolone-5-propanoate => N-Formimino-L-glutamate. 4-Imidazolone-5-propanoate + H2O <=> N-Formimino-L-glutamate (R02288, EC 3.5.2.7). Catalysed by imidazolonepropionase: CFF01_18645.
4) N-Formimino-L-glutamate => N-Formyl-L-glutamate. Reaction R02286. No gene is listed for this step.
5) N-Formyl-L-glutamate => L-Glutamate. Reaction R00525. No gene is listed for this step.
  Alternative to steps 4-5: N-Formimino-L-glutamate => L-Glutamate. N-Formimino-L-glutamate + H2O <=> L-Glutamate + Formamide (R02285, EC 3.5.3.8). Catalysed by formiminoglutamase: CFF01_16615.

[Modules complete in this genome]
  Histidine biosynthesis, PRPP => histidine (M00026)
  Histidine degradation, histidine => N-formiminoglutamate => glutamate (M00045)
